Aromatic Acid Breakdown in Herbaspirillum rhizosphaerae UMS 37
Subsystem of EMBL GEMs Herbaspirillum rhizosphaerae UMS 37, a genome-scale metabolic model of Herbaspirillum rhizosphaerae UMS 37. It holds 3 reactions and 3 genes.
The model file names no subsystems; reactions are grouped by the subsystem or pathway that their identifiers have in BiGG, VMH, KEGG or MetaCyc, so a group may be only a fragment of its pathway.

1. HPA permease (3HOXPACt2pp)
   H+ [periplasm] + 3 Hydroxyphenylacetic acid [periplasm] → H+ [cytosol] + 3 Hydroxyphenylacetic acid [cytosol]
   Genes: WP_050477249.1 or WP_050478802.1

2. HPA monooxygenase (3HPAOX), EC 1.14.14.9
   H+ + NADH + O2 + 3 Hydroxyphenylacetic acid → H2O + NAD+ + 3-4-Dihydroxyphenylacetate  (cytosol)

3. Phenylacetic acid transport via outer membrane porin (PACt1)
   Phenylacetic acid [extracellular space] ⇌ Phenylacetic acid [periplasm]
   Genes: WP_050479394.1

Genes: WP_050477249.1, WP_050478802.1, WP_050479394.1